Receptor: CD81
Organism: Equus caballus

Ligands in cell-cell communication lists:
- GPC3: listed by ConnectomeDB2025; inferred from the human pair; PMID 23665349